Valine, leucine and isoleucine degradation - Akkermansia biwaensis
KEGG pathway abiw00280
Organism: Akkermansia biwaensis (Prokaryotes > Bacteria > Verrucomicrobiota > Akkermansia)
Derived from the reference map by orthology, which does not show that the pathway is active here.
Class: Metabolism > Amino acid metabolism

Propanoyl-CoA metabolism, propanoyl-CoA => succinyl-CoA (module M00741, partly present):
1) Propanoyl-CoA => (S)-Methylmalonyl-CoA. Reaction R01859. No gene is listed for this step.
2) (S)-Methylmalonyl-CoA <=> (R)-Methylmalonyl-CoA. (R)-Methylmalonyl-CoA <=> (S)-Methylmalonyl-CoA (R02765, EC 5.1.99.1). Catalysed by methylmalonyl-CoA/ethylmalonyl-CoA epimerase: mceE (Abiwalacus_17050).
3) (R)-Methylmalonyl-CoA <=> Succinyl-CoA (R00833, EC 5.4.99.2). Catalysed by methylmalonyl-CoA mutase: Abiwalacus_23790, Abiwalacus_23800.

Further reactions:
L-Leucine <=> 4-Methyl-2-oxopentanoate. L-Leucine + 2-Oxoglutarate <=> 4-Methyl-2-oxopentanoate + L-Glutamate (R01090, EC 2.6.1.42). Catalysed by branched-chain amino acid aminotransferase: Abiwalacus_08480.
Enzyme N6-(dihydrolipoyl)lysine => Enzyme N6-(lipoyl)lysine. Enzyme N6-(dihydrolipoyl)lysine + NAD+ <=> Enzyme N6-(lipoyl)lysine + NADH + H+ (R07618, EC 1.8.1.4). Catalysed by dihydrolipoyl dehydrogenase: lpdA2 (Abiwalacus_00450).
L-Valine <=> 3-Methyl-2-oxobutanoic acid. L-Valine + 2-Oxoglutarate <=> 3-Methyl-2-oxobutanoic acid + L-Glutamate (R01214, EC 2.6.1.42). Catalysed by branched-chain amino acid aminotransferase: Abiwalacus_08480.
L-Isoleucine <=> (S)-3-Methyl-2-oxopentanoic acid. L-Isoleucine + 2-Oxoglutarate <=> (S)-3-Methyl-2-oxopentanoic acid + L-Glutamate (R02199, EC 2.6.1.42). Catalysed by branched-chain amino acid aminotransferase: Abiwalacus_08480.
